Organism: Exophiala spinifera. Proteins placed by automatic annotation (unreviewed entries).

Other members. Genes: PV08_05848 (A0A0D2B9W9)

Pathway: L-alanine degradation via transaminase pathway (amino-acid degradation) in Exophiala spinifera.
